Prephenate biosynthesis in Kingella potus

Class: Metabolic intermediate biosynthesis. Proteins placed by automatic annotation (unreviewed entries).

Sub-pathway: prephenate from chorismate
Step 1 of 1: chorismate mutase (EC 5.4.99.5); prephenate dehydratase (EC 4.2.1.51). Genes: pheA (NCTC13336_00362, A0A377QZG1)
  chorismate = prephenate [RHEA:13897]
  prephenate + H(+) = 3-phenylpyruvate + CO2 + H2O [RHEA:21648]
